DTTP biosynthesis in Fructilactobacillus sanfranciscensis TMW 1.1304

Class: Pyrimidine metabolism. Proteins placed by automatic annotation (unreviewed entries).

Member: thymidylate synthase (EC 2.1.1.45). Genes: thyA (LSA_07500, G2KTR0)
  dUMP + (6R)-5,10-methylene-5,6,7,8-tetrahydrofolate = 7,8-dihydrofolate + dTMP [RHEA:12104]
